A KEGG organism pathway
Organism: Campylobacter porcelli (Prokaryotes > Bacteria > Campylobacterota > Campylobacter)
The steps and any description are KEGG's general ones. This genome's genes are matched to them by orthology.

Reaction sequence 1
1) L-Serine => O-Acetyl-L-serine. L-Serine + Acetyl-CoA <=> O-Acetyl-L-serine + CoA (R00586, EC 2.3.1.30). Catalysed by serine O-acetyltransferase: cysE (CSUIS_0739).
2) O-Acetyl-L-serine + Hydrogen sulfide => L-Cysteine. O-Acetyl-L-serine + Hydrogen sulfide <=> L-Cysteine + Acetate (R00897, EC 2.5.1.47). Catalysed by cysteine synthase: cysK (CSUIS_0826).

Further reactions
Sulfate <=> Adenylyl sulfate. ATP + Sulfate <=> Diphosphate + Adenylyl sulfate (R00529, EC 2.7.7.4). Catalysed by sulfate adenylyltransferase: sat (CSUIS_1639).
3'-Phosphoadenylyl sulfate => Adenylyl sulfate. 3'-Phosphoadenylyl sulfate + H2O <=> Adenylyl sulfate + Orthophosphate (R00508, EC 3.1.3.7). Catalysed by 3'(2'), 5'-bisphosphate nucleotidase: cysQ (CSUIS_0055).
L-Homoserine => O-Succinyl-L-homoserine. Succinyl-CoA + L-Homoserine <=> CoA + O-Succinyl-L-homoserine (R01777, EC 2.3.1.46). Catalysed by homoserine O-acetyltransferase/O-succinyltransferase: metX (CSUIS_1159).
Dimethyl sulfone => Methanesulfonic acid. Dimethyl sulfone + 2 Reduced FMN + 2 Oxygen <=> Methanesulfonic acid + Formaldehyde + 2 FMN + 2 H2O (R10203, EC 1.14.14.35). Catalysed by dimethylsulfone monooxygenase: CSUIS_1650.

This pathway is Sulfur metabolism - Campylobacter porcelli.
KEGG pathway camy00920
Class: Metabolism > Energy metabolism

Modules complete in this genome
Cysteine biosynthesis, serine => cysteine (M00021)
